IMP biosynthesis via salvage pathway in Nocardioides flavescens

Class: Purine metabolism. Proteins placed by automatic annotation (unreviewed entries).

Sub-pathway: IMP from hypoxanthine
Step 1 of 1: hypoxanthine phosphoribosyltransferase (EC 2.4.2.8). Genes: hpt (GRQ65_09405, A0A6L7EVN5)
  IMP + diphosphate = hypoxanthine + 5-phospho-alpha-D-ribose 1-diphosphate [RHEA:17973]
  GMP + diphosphate = guanine + 5-phospho-alpha-D-ribose 1-diphosphate [RHEA:25424]
